Tetrapisispora_phaffii (Yeast-Species-GEMs, models): genome-scale metabolic model of Tetrapisispora phaffii

The model has 3879 reactions, 2627 metabolites and 1010 genes. Metabolites by compartment: cytoplasm 814, mitochondrion 310, extracellular 252, endoplasmic reticulum membrane 236, lipid particle 145, mitochondrial membrane 145, endoplasmic reticulum 134, peroxisome 126, cell envelope 121, nucleus 80, vacuolar membrane 78, Golgi membrane 71, Golgi 61, vacuole 54.

Subsystems (reactions, genes):
- Reactions with no subsystem: 1834, 366
- Biosynthesis of secondary metabolites: 583, 281
- Glycerophospholipid metabolism: 572, 40
- Glycerolipid metabolism: 331, 29
- Biosynthesis of antibiotics: 273, 212
- Exchange and demand reactions: 246, 0
- Phosphatidylinositol signaling system: 208, 21
- Inositol phosphate metabolism: 192, 21
- Biosynthesis of amino acids: 137, 119
- Steroid biosynthesis: 115, 25
- Fatty acid metabolism: 97, 22
- Carbon metabolism: 94, 102
- Peroxisome: 92, 21
- Fatty acid degradation: 91, 18
- Sphingolipid metabolism: 80, 16
- Purine metabolism: 75, 52
- Biosynthesis of unsaturated fatty acids: 70, 9
- Gluconeogenesis: 64, 55
- Glycolysis: 64, 55
- Pyrimidine metabolism: 55, 30
- 2-Oxocarboxylic acid metabolism: 54, 36
- Cysteine and methionine metabolism: 49, 37
- Pyruvate metabolism: 42, 44
- Valine, leucine and isoleucine degradation: 42, 16
- Glycine, serine and threonine metabolism: 40, 33
- Terpenoid backbone biosynthesis: 36, 15
- Aminoacyl-tRNA biosynthesis: 36, 37
- Fatty acid biosynthesis: 35, 13
- Autophagy - yeast: 33, 13
- Tyrosine metabolism: 32, 16
- Fatty acid elongation: 32, 6
- Phenylalanine, tyrosine and tryptophan biosynthesis: 31, 19
- MAPK signaling pathway - yeast: 30, 13
- Arginine and proline metabolism: 29, 17
- Alanine, aspartate and glutamate metabolism: 28, 23
- Tryptophan metabolism: 27, 19
- Glyoxylate and dicarboxylate metabolism: 27, 26
- Citrate cycle (TCA cycle): 25, 31
- Nicotinate and nicotinamide metabolism: 25, 22
- Endocytosis: 24, 2
- Pantothenate and CoA biosynthesis: 23, 18
- Valine, leucine and isoleucine biosynthesis: 22, 12
- Arginine biosynthesis: 22, 16
- Amino sugar and nucleotide sugar metabolism: 21, 24
- Glutathione metabolism: 21, 26
- Histidine metabolism: 20, 12
- Pentose phosphate pathway: 20, 25
- Phenylalanine metabolism: 19, 12
- One carbon pool by folate: 19, 17
- Starch and sucrose metabolism: 18, 37
- Fructose and mannose metabolism: 18, 19
- Phosphonate and phosphinate metabolism: 18, 4
- Phagosome: 18, 17
- Sulfur metabolism: 16, 18
- Lysine biosynthesis: 16, 15
- Propanoate metabolism: 16, 20
- Mitophagy - yeast: 16, 1
- AGE-RAGE signaling pathway in diabetic complications: 16, 1
- beta-Alanine metabolism: 14, 9
- Porphyrin and chlorophyll metabolism: 14, 13
- Lysine degradation: 14, 9
- Pentose and glucuronate interconversions: 14, 11
- Galactose metabolism: 13, 18
- Folate biosynthesis: 12, 8
- Oxidative phosphorylation: 12, 27
- Thiamine metabolism: 11, 11
- Riboflavin metabolism: 10, 10
- Ubiquinone and other terpenoid-quinone biosynthesis: 10, 11
- Selenocompound metabolism: 10, 14
- ABC transporters: 10, 2
- Butanoate metabolism: 8, 6
- Vitamin B6 metabolism: 8, 4
- Biotin metabolism: 8, 5
- Autophagy - other: 8, 2
- Glycosylphosphatidylinositol (GPI)-anchor biosynthesis: 7, 9
- Meiosis - yeast: 5, 19
- Longevity regulating pathway - multiple species: 5, 9
- Synthesis and degradation of ketone bodies: 4, 2
- Nitrogen metabolism: 4, 5
- C5-Branched dibasic acid metabolism: 3, 3
- Monobactam biosynthesis: 3, 3
- N-Glycan biosynthesis: 3, 3
- RNA degradation: 3, 7
- Sesquiterpenoid and triterpenoid biosynthesis: 3, 2
- Atrazine degradation: 2, 1
- Various types of N-glycan biosynthesis: 2, 9
- Other types of O-glycan biosynthesis: 2, 13
- Taurine and hypotaurine metabolism: 2, 2
- Carbapenem biosynthesis: 2, 2
- Cell cycle - yeast: 1, 3
- Mannose type O-glycan biosynthesis: 1, 5
- Sulfur relay system: 1, 3

Biomass reaction biomass pseudoreaction: 55.3 ATP + 55.3 H2O + lipid + protein + carbohydrate + RNA + DNA + cofactor + ion => 55.3 ADP + biomass + 55.3 H+ + 55.3 phosphate